# Fatty acid degradation - Ignavigranum ruoffiae
KEGG pathway iru00071
Organism: Ignavigranum ruoffiae (Prokaryotes > Bacteria > Bacilli > Ignavigranum)
The steps and any description are KEGG's general ones. This genome's genes are matched to them by orthology.
Only part of this genome's gene assignments is listed here.
Class: Metabolism > Lipid metabolism

## Reactions
  3-Oxohexanoyl-CoA <=> Butanoyl-CoA + Acetyl-CoA. Acetyl-CoA + Butanoyl-CoA <=> CoA + 3-Oxohexanoyl-CoA (R01177, EC 2.3.1.9). Catalysed by acetyl-CoA C-acetyltransferase: M0R79_04760.
  Acetoacetyl-CoA <=> Acetyl-CoA. 2 Acetyl-CoA <=> CoA + Acetoacetyl-CoA (R00238, EC 2.3.1.9). Catalysed by acetyl-CoA C-acetyltransferase: M0R79_04760.
  Hexadecanoic acid <=> Palmitoyl-CoA. ATP + Hexadecanoic acid + CoA <=> AMP + Palmitoyl-CoA + Diphosphate (R01280, EC 6.2.1.3). Catalysed by long-chain-fatty-acid---CoA ligase: M0R79_02175.
  Glutaryl-CoA => Crotonoyl-CoA. Glutaryl-CoA + FAD <=> FADH2 + Crotonoyl-CoA + CO2 (R02487, EC 1.3.8.6). Catalysed by glutaryl-CoA dehydrogenase: M0R79_04925.
  Primary alcohol <=> Aldehyde. Primary alcohol + NAD+ <=> Aldehyde + NADH + H+ (R00623, EC 1.1.1.1). Catalysed by acetaldehyde dehydrogenase / alcohol dehydrogenase: adhE (M0R79_01575).

## Modules complete in this genome
  beta-Oxidation, acyl-CoA synthesis (M00086)
